Arginine biosynthesis in Halovivax ruber XH-70

Genome GCF_000328525.1 (Euryarchaeota); 11 of 12 orthologous groups present.

- ArgA, N-acetylglutamate synthase (COG1246; EC 2.3.1.1): HALRU_RS02830 (WP_015299901.1, 172 aa), HALRU_RS08775 (WP_015301038.1, 194 aa), HALRU_RS15585 (WP_015300171.1, 454 aa)
  L-glutamate + acetyl-CoA = N-acetyl-L-glutamate + CoA + H(+)
- ArgB, N-acetylglutamate kinase (COG0548; EC 2.7.2.8): HALRU_RS01920 (WP_015299734.1, 303 aa)
  N-acetyl-L-glutamate + ATP = N-acetyl-L-glutamyl 5-phosphate + ADP
- ArgC, N-acetyl-gamma-glutamylphosphate reductase (COG0002; EC 1.2.1.38): HALRU_RS01915 (WP_015299733.1, 385 aa)
  N-acetyl-L-glutamate 5-semialdehyde + phosphate + NADP(+) = N-acetyl-L-glutamyl 5-phosphate + NADPH + H(+)
- ArgD, Acetylornithine aminotransferase (COG0160; EC 2.6.1.11): HALRU_RS08665 (WP_015301019.1, 455 aa)
  N(2)-acetyl-L-ornithine + 2-oxoglutarate = N-acetyl-L-glutamate 5-semialdehyde + L-glutamate
- ArgD, Acetylornithine aminotransferase (COG4992; EC 2.6.1.11;EC 2.6.1.17): HALRU_RS01925 (WP_015299735.1, 385 aa)
  N(2)-acetyl-L-ornithine + 2-oxoglutarate = N-acetyl-L-glutamate 5-semialdehyde + L-glutamate; N-succinyl-(2S,6S)-2,6-diaminopimelate + 2-oxoglutarate = (S)-2-succinylamino-6-oxoheptanedioate + L-glutamate
- ArgE, Acetylornithine deacetylase (COG0624; EC 3.5.1.16): HALRU_RS01475 (WP_015299650.1, 397 aa), HALRU_RS01930 (WP_015299736.1, 420 aa)
  N(2)-acetyl-L-ornithine + H2O = L-ornithine + acetate
- CarA, Carbamoylphosphate synthase small subunit (COG0505; EC 6.3.5.5): HALRU_RS03160 (WP_015299963.1, 358 aa)
  hydrogencarbonate + L-glutamine + 2 ATP + H2O = carbamoyl phosphate + L-glutamate + 2 ADP + phosphate + 2 H(+)
- CarB, Carbamoylphosphate synthase large subunit (COG0458; EC 6.3.5.5): HALRU_RS11260 (WP_015301509.1, 1094 aa)
  hydrogencarbonate + L-glutamine + 2 ATP + H2O = carbamoyl phosphate + L-glutamate + 2 ADP + phosphate + 2 H(+)
- ArgF, Ornithine carbamoyltransferase (COG0078; EC 2.1.3.3): HALRU_RS01935 (WP_015299737.1, 324 aa)
  carbamoyl phosphate + L-ornithine = L-citrulline + phosphate + H(+)
- ArgG, Argininosuccinate synthase (COG0137; EC 6.3.4.5): HALRU_RS01895 (WP_015299730.1, 425 aa)
  L-citrulline + L-aspartate + ATP = 2-(N(omega)-L-arginino)succinate + AMP + diphosphate + H(+)
- ArgH, Argininosuccinate lyase (COG0165; EC 4.3.2.1): HALRU_RS01900 (WP_015299731.1, 488 aa)
  2-(N(omega)-L-arginino)succinate = fumarate + L-arginine
Not found in this genome: ArgJ (COG1364)
